Clusters of the STRING functional association network
Organism: Zea mays

Mediator of RNA polymerase II transcription subunit 33A/B, and Naringenin 3-dioxygenase activity: A0A1D6EL97, A0A1D6F846, A0A1D6H4R3, A0A1D6JM31, A0A1D6M133
Protein ENHANCED DISEASE RESISTANCE 2-like, and Glycosyl transferase CAP10 domain: A0A1D6EIM3, A0A1D6IMP1, A0A1D6NV87, A0A1D6QV93, C4IYK7_MAIZE
Spliceosomal tri-snRNP complex assembly, and Dim1 family: A0A1D6IJT8, LOC103650586, LOC100502327, A0A1D6P3B9, B4FHA5_MAIZE
Bowman-Birk type wound-induced proteinase inhibitor WIP1, and Zinc finger, CTCHY-type superfamily: A0A1D6JNI7, A0A1D6KU49, B4FPL1_MAIZE, B4FS23_MAIZE, C0HF86_MAIZE, WIP1
Mixed, incl. R3H domain-containing protein 4, and Protein ENHANCED DISEASE RESISTANCE 2-like: A0A1D6E9V1, A0A1D6FJN7, Pco114025, A0A1D6KNW2, A0A1D6KNX8
Mediator complex: A0A1D6ECB1, A0A1D6EGE4, LOC103647359, A0A1D6FCL1, A0A1D6FDS7, MED20, A0A1D6IAK4, A0A1D6ID90, A0A1D6JK66, A0A1D6K6F0, A0A1D6KC81, A0A1D6KG99, A0A1D6KJT2, A0A1D6KQ83, TIDP3739, A0A1D6L2K1, A0A1D6LGD7, A0A1D6NFA5, A0A1D6NSQ8, A0A1D6NXG8, Umc2382, TCP20, B6T4I1_MAIZE, B6T5U8_MAIZE, Pco101520b, B6TTX8_MAIZE, B6UHG8_MAIZE, C0HIU9_MAIZE, C0PKS2_MAIZE, C0PM57_MAIZE
Mediator complex: A0A1D6ECB1, LOC103647359, A0A1D6FCL1, MED20, A0A1D6IAK4, A0A1D6JK66, A0A1D6KC81, A0A1D6KG99, A0A1D6KQ83, TIDP3739, A0A1D6L2K1, A0A1D6LGD7, A0A1D6NFA5, A0A1D6NSQ8, A0A1D6NXG8, Umc2382, B6T4I1_MAIZE, B6T5U8_MAIZE, Pco101520b, B6UHG8_MAIZE, C0HIU9_MAIZE, C0PKS2_MAIZE, C0PM57_MAIZE
Mediator complex: LOC103647359, A0A1D6FCL1, MED20, A0A1D6IAK4, A0A1D6JK66, A0A1D6KC81, A0A1D6KG99, A0A1D6KQ83, TIDP3739, A0A1D6LGD7, A0A1D6NXG8, Umc2382, B6T4I1_MAIZE, B6T5U8_MAIZE, B6UHG8_MAIZE, C0HIU9_MAIZE, C0PKS2_MAIZE, C0PM57_MAIZE
Mixed, incl. Mediator complex, subunit Med17, and Mediator complex, subunit Med19, metazoa: LOC103647359, MED20, A0A1D6IAK4, A0A1D6KG99, TIDP3739, B6T4I1_MAIZE, C0HIU9_MAIZE
Mixed, incl. Mediator of RNA polymerase II transcription subunit 30, and Mediator complex protein: A0A1D6FCL1, A0A1D6KC81, Umc2382, B6T5U8_MAIZE, B6UHG8_MAIZE, C0PKS2_MAIZE
Mixed, incl. WPP domain-associated protein, and Cytochrome b561/Cytochrome b reductase 1-like: GRAS14, LOC100194213, A0A1D6ECY4, A0A1D6ELB1, A0A1D6G5W0, A0A1D6HCI9, A0A1D6HS54, CesA-4, LOC542189, A0A1D6J5B0, Umc2568, LOC103643305, A0A1D6L268, Si605051b05, A0A1D6LHS7, LOC103650495, LOC103650696, LOC100383931, A0A1D6N4I4, A0A1D6P0Z0, A0A1D6PKZ7, A0A1D6QUS8, B4F9E1_MAIZE, Cl8731_1(323), B4FTT1_MAIZE, B4FVE9_MAIZE, B4FY46_MAIZE, Cl10175_1, B6SUI6_MAIZE, C0HFX1_MAIZE, C0PGS1_MAIZE, ACFR2_MAIZE, K7TYB9_MAIZE, GRAS57, K7V2X3_MAIZE, GRAS6, K7W991_MAIZE
Mixed, incl. WPP domain-associated protein, and Cytochrome b561/Cytochrome b reductase 1-like: A0A1D6ECY4, A0A1D6G5W0, A0A1D6HCI9, A0A1D6HS54, CesA-4, LOC542189, A0A1D6J5B0, Umc2568, LOC103643305, A0A1D6L268, Si605051b05, LOC103650495, LOC100383931, A0A1D6QUS8, B4F9E1_MAIZE, Cl8731_1(323), B4FTT1_MAIZE, B4FVE9_MAIZE, B6SUI6_MAIZE, C0HFX1_MAIZE, C0PGS1_MAIZE, ACFR2_MAIZE, K7V2X3_MAIZE, K7W991_MAIZE
WPP domain-associated protein, and Cytochrome b561/Cytochrome b reductase 1-like: A0A1D6ECY4, A0A1D6G5W0, A0A1D6HCI9, A0A1D6HS54, LOC542189, A0A1D6J5B0, Umc2568, A0A1D6L268, Si605051b05, LOC103650495, LOC100383931, A0A1D6QUS8, B4FTT1_MAIZE, B4FVE9_MAIZE, B6SUI6_MAIZE, C0PGS1_MAIZE, ACFR2_MAIZE, K7V2X3_MAIZE
WPP domain-associated protein, and Cytochrome b561/Cytochrome b reductase 1-like: LOC542189, A0A1D6J5B0, Umc2568, A0A1D6L268, Si605051b05, A0A1D6QUS8, B4FTT1_MAIZE, B4FVE9_MAIZE, B6SUI6_MAIZE, C0PGS1_MAIZE, ACFR2_MAIZE, K7V2X3_MAIZE
WPP domain-associated protein, and Cytochrome b561/Cytochrome b reductase 1-like: LOC542189, A0A1D6L268, Si605051b05, A0A1D6QUS8, B4FVE9_MAIZE, ACFR2_MAIZE
WPP domain-associated protein, and Dynamin GTPase effector domain: A0A1D6ECY4, A0A1D6G5W0, A0A1D6HCI9, A0A1D6HS54, LOC103650495, LOC100383931
Zinc transporter Msc2-like, and Cytochrome b561/Cytochrome b reductase 1-like: CesA-4, LOC103643305, B4F9E1_MAIZE, Cl8731_1(323), C0HFX1_MAIZE
Mixed, incl. Rho GTPase-activating protein 1-5, and Induction of programmed cell death: GRAS14, LOC100194213, A0A1D6ELB1, A0A1D6LHS7, LOC103650696, A0A1D6N4I4, A0A1D6P0Z0, B4FY46_MAIZE, Cl10175_1, K7TYB9_MAIZE, GRAS57
Mixed, incl. P21-Rho-binding domain, and Induction of programmed cell death: LOC100194213, A0A1D6ELB1, A0A1D6LHS7, B4FY46_MAIZE, Cl10175_1, GRAS57
At5g01610-like superfamily, and Protein ENHANCED DISEASE RESISTANCE 2, C-terminal: A0A1D6FIT3, A0A1D6FSS2, TIDP2814, A0A1D6L078, Pco145446(277)
Mixed, incl. La domain containing protein, and Response to desiccation: Cl34301_1c, LOC100192954, A0A1D6ETI3, Pco133047, A0A1D6GK59, A0A1D6HCX6, LOC113939972, A0A1D6HVT6, A0A1D6I059, LOC103632556, A0A1D6I274, A0A1D6IB48, A0A1D6INV2, A0A1D6IX46, A0A1D6JI85, ACI13, A0A1D6KCG1, A0A1D6KGA2, LOC103643076, A0A1D6KQG5, A0A1D6L0B5, A0A1D6LLA2, A0A1D6LSD9, Cl19958_1, A0A1D6N2E4, Umc2776, A0A1D6NRG4, A0A1D6PXH9, A0A1D6Q835, A0A1D6QF69, A0A1D6QMQ2, LOC103654806, COAC2, B4FZ16_MAIZE, B6SK48_MAIZE, Cl17031_1, C0HFT2_MAIZE, K7TJQ7_MAIZE, K7U5Z6_MAIZE, K7UBQ0_MAIZE, K7VJ62_MAIZE
Mixed, incl. La domain containing protein, and ZNRF4 /RNF13/RNF167, PA domain: Cl34301_1c, LOC100192954, Pco133047, A0A1D6GK59, A0A1D6HCX6, A0A1D6HVT6, A0A1D6I059, A0A1D6I274, A0A1D6INV2, A0A1D6IX46, A0A1D6JI85, ACI13, A0A1D6KCG1, A0A1D6KGA2, LOC103643076, A0A1D6KQG5, A0A1D6L0B5, A0A1D6LLA2, A0A1D6LSD9, A0A1D6N2E4, A0A1D6PXH9, A0A1D6Q835, A0A1D6QF69, COAC2, B6SK48_MAIZE, Cl17031_1, C0HFT2_MAIZE, K7TJQ7_MAIZE, K7U5Z6_MAIZE, K7VJ62_MAIZE
Mixed, incl. ZNRF4 /RNF13/RNF167, PA domain, and Protein of unknown function (DUF674): Cl34301_1c, LOC100192954, A0A1D6HCX6, A0A1D6INV2, ACI13, A0A1D6KCG1, A0A1D6KGA2, A0A1D6LLA2, A0A1D6PXH9, A0A1D6Q835, A0A1D6QF69, COAC2, C0HFT2_MAIZE, K7TJQ7_MAIZE, K7U5Z6_MAIZE, K7VJ62_MAIZE
Mixed, incl. Coenzyme A transport, and Ovarian tumor domain proteases: Cl34301_1c, A0A1D6HCX6, A0A1D6INV2, ACI13, A0A1D6KCG1, A0A1D6KGA2, A0A1D6Q835, A0A1D6QF69, COAC2, K7U5Z6_MAIZE, K7VJ62_MAIZE
Mixed, incl. Coenzyme A transport, and Malectin-like domain: Cl34301_1c, ACI13, A0A1D6KCG1, A0A1D6QF69, COAC2, K7VJ62_MAIZE
Mixed, incl. Lupus La protein, and Response to desiccation: Pco133047, A0A1D6GK59, A0A1D6HVT6, A0A1D6I059, A0A1D6I274, A0A1D6JI85, LOC103643076, A0A1D6KQG5, A0A1D6L0B5, A0A1D6LSD9, Cl17031_1
Lupus La protein, and Response to desiccation: Pco133047, A0A1D6HVT6, A0A1D6JI85, LOC103643076, A0A1D6L0B5
Mixed, incl. Multi antimicrobial extrusion protein DinF-like, and Protein FERTILITY RESTORER RF2-like: A0A1D6ETI3, LOC113939972, LOC103632556, A0A1D6IB48, Cl19958_1, Umc2776, A0A1D6NRG4, A0A1D6QMQ2, LOC103654806, B4FZ16_MAIZE, K7UBQ0_MAIZE
Mixed, incl. Plant La-related protein, RNA recognition motif, and CID8-like protein, RNA recognition motif 1: LOC113939972, LOC103632556, A0A1D6IB48, LOC103654806, B4FZ16_MAIZE
PAN-like domain, and Hydrophobic seed protein domain: A0A1D6DXH8, A0A1D6DXI7, A0A1D6LGF6, A0A1D6NE97, Gpm470
Mixed, incl. Rhomboid-like superfamily, and Phosphatidylinositol N-acetylglucosaminyltransferase subunit Y: A0A1D6E342, A0A1D6EL57, A0A1D6EPT2, LOC100191736, A0A1D6ET46, IDP785, LOC103649351, A0A1D6FDU3, A0A1D6FJ39, A0A1D6FJ40, A0A1D6FJ88, A0A1D6FUM5, A0A1D6G420, A0A1D6G6G7, A0A1D6G922, A0A1D6GYN7, AY104079, A0A1D6H2U7, A0A1D6HBP4, A0A1D6HZB1, A0A1D6J146, A0A1D6KG07, A0A1D6KPC9, A0A1D6KW56, Pco089119, LOC103644303, LOC103630129, A0A1D6M1T6, A0A1D6M548, A0A1D6MAG7, LOC103649618, A0A1D6MLH7, LOC103649852, A0A1D6MQ45, A0A1D6MRT7, A0A1D6N1V4, A0A1D6N1V9, A0A1D6N1W7, A0A1D6N1W8, A0A1D6N3X0, A0A1D6NMW9, A0A1D6PZI6, A0A1D6QB26, A0A1D6QI82, A0A1D6QRU6, A0A1D6QUM7, B4F7Z6_MAIZE, B4FI96_MAIZE, B4FJ85_MAIZE, B4FKV2_MAIZE, B4FLQ6_MAIZE, Umc2693, B6SLP3_MAIZE, B6SZF2_MAIZE, Cl31164_1a, Si707035e08b, C0HGD7_MAIZE, K7VV70_MAIZE
Mostly uncharacterized, incl. Copine, and Domain of unknown function DUF641, plant: A0A1D6E342, A0A1D6EL57, A0A1D6ET46, A0A1D6FDU3, A0A1D6FJ39, A0A1D6FJ40, A0A1D6FUM5, A0A1D6G420, A0A1D6G6G7, A0A1D6G922, A0A1D6H2U7, A0A1D6HBP4, A0A1D6J146, A0A1D6KPC9, A0A1D6KW56, LOC103644303, LOC103630129, A0A1D6M1T6, A0A1D6M548, LOC103649618, LOC103649852, A0A1D6MQ45, A0A1D6MRT7, A0A1D6N3X0, B4F7Z6_MAIZE, B4FI96_MAIZE, B4FLQ6_MAIZE, B6SLP3_MAIZE, B6SZF2_MAIZE, Cl31164_1a, K7VV70_MAIZE
Mixed, incl. Domain of unknown function DUF641, plant, and E3 ubiquitin-protein ligase SIS3: A0A1D6E342, A0A1D6FDU3, A0A1D6FJ39, A0A1D6FJ40, A0A1D6G6G7, A0A1D6G922, A0A1D6H2U7, A0A1D6HBP4, A0A1D6KPC9, A0A1D6KW56, LOC103644303, LOC103630129, A0A1D6M1T6, A0A1D6M548, LOC103649618, LOC103649852, A0A1D6MQ45, A0A1D6MRT7, A0A1D6N3X0, B4FI96_MAIZE, B4FLQ6_MAIZE, B6SLP3_MAIZE, B6SZF2_MAIZE, Cl31164_1a, K7VV70_MAIZE
Mixed, incl. Domain of unknown function DUF641, plant, and E3 ubiquitin-protein ligase SIS3: A0A1D6E342, A0A1D6FDU3, A0A1D6FJ39, A0A1D6FJ40, A0A1D6G6G7, A0A1D6G922, A0A1D6H2U7, LOC103644303, LOC103630129, A0A1D6M1T6, A0A1D6M548, LOC103649618, LOC103649852, A0A1D6MRT7, B4FLQ6_MAIZE, B6SLP3_MAIZE, B6SZF2_MAIZE, Cl31164_1a
Mixed, incl. Protein PHOX1-4, and Protein of unknown function DUF1666: A0A1D6FDU3, A0A1D6G6G7, A0A1D6G922, LOC103630129, A0A1D6M1T6
Mixed, incl. E3 ubiquitin-protein ligase SIS3, and Cellular response to UV-C: A0A1D6FJ39, A0A1D6H2U7, LOC103644303, LOC103649618, A0A1D6MRT7
Mixed, incl. DUF3741-associated sequence motif, and PB1 domain: A0A1D6HBP4, A0A1D6KPC9, A0A1D6KW56, A0A1D6MQ45, K7VV70_MAIZE
Mixed, incl. Rhomboid-like superfamily, and Phosphatidylinositol N-acetylglucosaminyltransferase subunit Y: A0A1D6EPT2, LOC100191736, IDP785, A0A1D6FJ88, A0A1D6GYN7, AY104079, A0A1D6HZB1, A0A1D6KG07, Pco089119, A0A1D6MAG7, A0A1D6MLH7, A0A1D6N1V4, A0A1D6N1V9, A0A1D6N1W7, A0A1D6N1W8, A0A1D6NMW9, A0A1D6PZI6, A0A1D6QB26, A0A1D6QI82, A0A1D6QRU6, A0A1D6QUM7, B4FJ85_MAIZE, B4FKV2_MAIZE, Umc2693, Si707035e08b, C0HGD7_MAIZE
Rhomboid-like superfamily, and Lumenal side of membrane: A0A1D6EPT2, LOC100191736, IDP785, A0A1D6FJ88, A0A1D6GYN7, AY104079, Pco089119, A0A1D6MLH7, A0A1D6NMW9, A0A1D6PZI6, A0A1D6QI82, A0A1D6QUM7, B4FJ85_MAIZE, B4FKV2_MAIZE, Umc2693, Si707035e08b, C0HGD7_MAIZE
Peptidase S54, rhomboid domain, and Lumenal side of membrane: A0A1D6EPT2, LOC100191736, IDP785, AY104079, A0A1D6MLH7, A0A1D6QI82, A0A1D6QUM7, B4FJ85_MAIZE, Umc2693, Si707035e08b
